Metal Respiration in Desulfuromonas acetexigens
Subsystem of EMBL GEMs Desulfuromonas acetexigens, a genome-scale metabolic model of Desulfuromonas acetexigens. It holds 6 reactions and 4 genes.
The model file names no subsystems; reactions are grouped by the subsystem or pathway that their identifiers have in BiGG, VMH, KEGG or MetaCyc, so a group may be only a fragment of its pathway.

- Mn4+ + 2 Outer Membrane Cytochrome c reduced (high potential) => Mn2+ + 2 Outer Membrane Cytochrome c type oxidized (high potential) in the extracellular space. Mn(IV) Reductase, encoded by WP_092057566.1.
- Outer Membrane Cytochrome c reduced (high potential) + Vanadium(V) => Outer Membrane Cytochrome c type oxidized (high potential) + Vanadium(IV) in the extracellular space. Vanadium(V) reductase, encoded by WP_092057566.1.
- Fe3+ + Outer Membrane Cytochrome c reduced (high potential) => Fe2+ + Outer Membrane Cytochrome c type oxidized (high potential) in the extracellular space. Fe (III) Reductase: G sulfurreducens, encoded by WP_092057482.1 or WP_092057566.1 or WP_092058899.1 or WP_092058920.1.
- 3 Fe2+ + Technetium(VII) => 3 Fe3+ + Technetium(IV) in the extracellular space. Tc(VII)Fe reductase, encoded by WP_092057566.1.
- 2 Technetium(VII) + 3 Uranium(IV) => 2 Technetium(IV) + 3 Uranium(VI) in the extracellular space. Tc(VII)U reductase, encoded by WP_092057566.1.
- 2 Outer Membrane Cytochrome c reduced (high potential) + Uranium(VI) => 2 Outer Membrane Cytochrome c type oxidized (high potential) + Uranium(IV) in the extracellular space. U(VI) reductase, encoded by WP_092057566.1.

Genes: WP_092057482.1, WP_092057566.1, WP_092058899.1, WP_092058920.1